Pathway: Carbon fixation pathways in prokaryotes - Phnomibacter ginsenosidimutans
KEGG pathway fls00720
Organism: Phnomibacter ginsenosidimutans (Prokaryotes > Bacteria > Bacteroidota > Phnomibacter)
The steps and any description are KEGG's general ones. This genome's genes are matched to them by orthology.
Only part of this genome's gene assignments is listed here.
Class: Metabolism > Energy metabolism

Phosphate acetyltransferase-acetate kinase pathway, acetyl-CoA => acetate (module M00579, complete in this genome):
Step 1: Acetyl-CoA <=> Acetyl phosphate. Acetyl-CoA + Orthophosphate <=> CoA + Acetyl phosphate (R00230, EC 2.3.1.8). Catalysed by phosphate acetyltransferase: GLV81_03660.
Step 2: Acetyl phosphate <=> Acetate. ATP + Acetate <=> ADP + Acetyl phosphate (R00315, EC 2.7.2.1). Catalysed by acetate kinase: GLV81_03665.

Reductive citrate cycle (Arnon-Buchanan cycle) (module M00173, partly present):
Step 1: Acetyl-CoA => Pyruvate. 2 Reduced ferredoxin + Acetyl-CoA + CO2 + 2 H+ <=> 2 Oxidized ferredoxin + Pyruvate + CoA (R01196, EC 1.2.7.1, 1.2.7.11). Catalysed by 2-oxoglutarate/2-oxoacid ferredoxin oxidoreductase subunit alpha: GLV81_15750; 2-oxoglutarate/2-oxoacid ferredoxin oxidoreductase subunit beta: GLV81_18760; pyruvate-ferredoxin/flavodoxin oxidoreductase: nifJ (GLV81_15455). Alternatively: Pyruvate + CoA + Oxidized flavodoxin <=> Acetyl-CoA + CO2 + Reduced flavodoxin (R10866, EC 1.2.8.1). Catalysed by pyruvate-ferredoxin/flavodoxin oxidoreductase: nifJ.
Step 2: Pyruvate => Phosphoenolpyruvate. Reaction R00199 or R00206.
Step 3: Phosphoenolpyruvate => Oxaloacetate. Orthophosphate + Oxaloacetate <=> H2O + Phosphoenolpyruvate + CO2 (R00345, EC 4.1.1.31). Catalysed by phosphoenolpyruvate carboxylase: GLV81_16475.
Step 4: Oxaloacetate => (S)-Malate. (S)-Malate + NAD+ <=> Oxaloacetate + NADH + H+ (R00342, EC 1.1.1.37). Catalysed by malate dehydrogenase: mdh (GLV81_14175).
Step 5: (S)-Malate <=> Fumarate. (S)-Malate <=> Fumarate + H2O (R01082, EC 4.2.1.2). Catalysed by fumarate hydratase, class II: fumC (GLV81_13210).
Step 6: Fumarate <=> Succinate. Quinone + Succinate <=> Hydroquinone + Fumarate (R02164, EC 1.3.5.1). Catalysed by succinate dehydrogenase flavoprotein subunit: sdhA (GLV81_11405); succinate dehydrogenase iron-sulfur subunit: GLV81_11395; succinate dehydrogenase cytochrome b subunit: GLV81_11410.
Step 7: Succinate => Succinyl-CoA. ATP + Succinate + CoA <=> ADP + Orthophosphate + Succinyl-CoA (R00405, EC 6.2.1.5). Catalysed by succinyl-CoA synthetase alpha subunit: sucD (GLV81_09395); succinyl-CoA synthetase beta subunit: sucC (GLV81_08555).
Step 8: Succinyl-CoA => 2-Oxoglutarate. 2 Reduced ferredoxin + Succinyl-CoA + CO2 + 2 H+ <=> 2 Oxidized ferredoxin + 2-Oxoglutarate + CoA (R01197, EC 1.2.7.11, 1.2.7.3). Catalysed by 2-oxoglutarate/2-oxoacid ferredoxin oxidoreductase subunit alpha: GLV81_15750; 2-oxoglutarate/2-oxoacid ferredoxin oxidoreductase subunit beta: GLV81_18760.
Step 9: 2-Oxoglutarate => Isocitrate. Isocitrate + NADP+ <=> 2-Oxoglutarate + CO2 + NADPH + H+ (R00267, EC 1.1.1.42). Catalysed by isocitrate dehydrogenase: GLV81_05735, GLV81_15290.
Step 10: Isocitrate => cis-Aconitate. Isocitrate <=> cis-Aconitate + H2O (R01900, EC 4.2.1.3). Catalysed by aconitate hydratase: GLV81_06070.
Step 11: cis-Aconitate => Citrate. Citrate <=> cis-Aconitate + H2O (R01325, EC 4.2.1.3). Catalysed by aconitate hydratase: GLV81_06070.
Step 12: Citrate => (3S)-Citryl-CoA. Reaction R01322.
Step 13: (3S)-Citryl-CoA => Oxaloacetate + Acetyl-CoA. Reaction R00354.

Further reactions:
Acetyl-CoA => Malonyl-CoA. ATP + Acetyl-CoA + HCO3- <=> ADP + Orthophosphate + Malonyl-CoA (R00742, EC 6.4.1.2). Catalysed by acetyl-CoA carboxylase, biotin carboxylase subunit: accC (GLV81_14200); acetyl-CoA carboxylase carboxyl transferase subunit beta: GLV81_08020; acetyl-CoA carboxylase biotin carboxyl carrier protein: accB (GLV81_14190).
(S)-Methylmalonyl-CoA => (R)-Methylmalonyl-CoA. (R)-Methylmalonyl-CoA <=> (S)-Methylmalonyl-CoA (R02765, EC 5.1.99.1). Catalysed by methylmalonyl-CoA/ethylmalonyl-CoA epimerase: mce (GLV81_15020).
(R)-Methylmalonyl-CoA <=> Succinyl-CoA (R00833, EC 5.4.99.2). Catalysed by methylmalonyl-CoA mutase, N-terminal domain: GLV81_08620; methylmalonyl-CoA mutase, C-terminal domain: GLV81_05420.
Acetoacetyl-CoA => Acetyl-CoA. 2 Acetyl-CoA <=> CoA + Acetoacetyl-CoA (R00238, EC 2.3.1.9). Catalysed by acetyl-CoA C-acetyltransferase: GLV81_13490.
10-Formyltetrahydrofolate => 5,10-Methenyltetrahydrofolate. 5,10-Methenyltetrahydrofolate + H2O <=> 10-Formyltetrahydrofolate + H+ (R01655, EC 3.5.4.9). Catalysed by methylenetetrahydrofolate dehydrogenase (NADP+) / methenyltetrahydrofolate cyclohydrolase: GLV81_11815.
5,10-Methenyltetrahydrofolate => 5,10-Methylenetetrahydrofolate. 5,10-Methylenetetrahydrofolate + NADP+ <=> 5,10-Methenyltetrahydrofolate + NADPH (R01220, EC 1.5.1.5). Catalysed by methylenetetrahydrofolate dehydrogenase (NADP+) / methenyltetrahydrofolate cyclohydrolase: GLV81_11815.
5,10-Methylenetetrahydrofolate => 5-Methyltetrahydrofolate. 5-Methyltetrahydrofolate + NAD+ <=> 5,10-Methylenetetrahydrofolate + NADH + H+ (R07168, EC 1.5.1.54). Catalysed by methylenetetrahydrofolate reductase (NADH): GLV81_16985.

Modules complete in this genome:
Phosphate acetyltransferase-acetate kinase pathway, acetyl-CoA => acetate (M00579)
